salvianin biosynthesis

Organism: Solanum lycopersicum
Source: TomatoCyc table of 20230103 (computationally predicted pathway/genome database)

Reactions in order:
1. pelargonidin-3-O-β-D-glucoside + UDP-α-D-glucose => pelargonidin-3,5-di-O-β-D-glucoside + UDP (EC 2.4.1; RXN-7828)
   enzyme: enzyme, encoded by Solyc12g098600.1, Solyc09g092490.4, Solyc07g161580.1, Solyc07g161570.1, Solyc07g161560.1, Solyc07g161550.1, Solyc05g161350.1, Solyc05g053820.3, Solyc05g021073.2, Solyc01g162590.1, Solyc01g066150.1, Solyc01g066145.1, Solyc01g066130.1, Solyc01g066120.4, Solyc01g066080.3, Solyc01g049790.1, Solyc01g049760.1, Solyc00g059505.2
2. pelargonidin-3-O-β-D-glucoside + (E)-caffeoyl-CoA => pelargonidin 3-O-β-D-caffeoylglucoside + pelargonidin 3-O-β-D-caffeoylglucoside + coenzyme A (EC 2.3.1; RXN-7997)
   no enzyme is linked to this step in the database
3. UDP-α-D-glucose + pelargonidin 3-O-β-D-caffeoylglucoside => bisdemalonylsalvianin + UDP (EC 2.4.1; RXN-8140)
   no enzyme is linked to this step in the database
4. pelargonidin-3,5-di-O-β-D-glucoside + (E)-caffeoyl-CoA => bisdemalonylsalvianin + coenzyme A (EC 2.3.1; RXN-8138)
   no enzyme is linked to this step in the database
   follows step 1
5. bisdemalonylsalvianin + malonyl-CoA => coenzyme A + monodemalonylsalvianin (EC 2.3.1.172; 2.3.1.172-RXN)
   enzyme: malonyl-CoA:pelargonidin-3-O-(6-caffeoyl-β-D-glucoside)-5-O-β-D-glucoside 6-O-malonyltransferase, encoded by Solyc10g008650.3, Solyc10g008660.3, Solyc10g008665.1
   follows step 3
6. monodemalonylsalvianin + malonyl-CoA => salvianin + coenzyme A (EC 2.3.1.214; RXN-8139)
   no enzyme is linked to this step in the database

Genes (21): Solyc12g098600, Solyc09g092490, Solyc07g161580, Solyc07g161570, Solyc07g161560, Solyc07g161550, Solyc05g161350, Solyc05g053820, Solyc05g021073, Solyc01g162590, Solyc01g066150, Solyc01g066145, Solyc01g066130, Solyc01g066120, Solyc01g066080, Solyc01g049790, Solyc01g049760, Solyc00g059505, Solyc10g008650, Solyc10g008660, Solyc10g008665

Identifier: PWY-5268
Pathway class: Anthocyanin Biosynthesis
Part of: superpathway of anthocyanin biosynthesis (from pelargonidin 3-O-glucoside)
Linked pathways: pelargonidin-3-O-β-D-glucoside -> anthocyanin biosynthesis
Evidence in the reference record: computational

Summary (from the reference record of this pathway):
General background: Polyacylated anthocyanins are widespread among flowering plants as exemplified by salvianin (this pathway) and malonylshisonin (shisonin biosynthesis) found in Labiatae and cyanidin 3-O-(3'',6''-O-dimalonyl-β-glucopyranoside) detected in the Asteraceae. Salvianin, the predominant anthocyanin causing the scarlet flower coloration of Salvia splendens has two malonyl groups linked to the 4" and 6"-hydroxyl groups of the 5-glucosyl moiety [PMID 11809447]. Its biosynthesis represents a species-specific variety of the decoration of pelargonin (compare pelargonidin conjugates biosynthesis) that involves glucosylation and aromatic and aliphatic acylation to increase stability, solubility and color variation of the chromophoric anthocyanins [PMID 10066805] [PMID 10845463]. The varying flower coloration of Salvia has been investigated and found to be dependent on the distribution of anthocyanins, more precisely the backbone compounds that formed those anthocyanins. Red to pink-coloured flowers contained pelargonidin derived anthocyanins whereas blue and violet flowers were composed of delphinidin and cyanidin building blocks, respectively [PMID 11809447]. About the pathway: Pelargonidin 3-O-β-D-glucoside represents the starting compound that is stepwise converted into bisdemalonylsalvianin, the precursor for the aliphatic acylation with malonyl-CoA. Those reactions involve 5-O-glucosylation [PMID 10066805] and 3-aromatic acylation with caffeic acid [PMID 10845463] which may proceed via two parallel pathway branches. The exact metabolic succession is not known and possibly will depend on the species involved. Bisdemalonylsalvianin is further malonylated twice on its 5-O-glucosidic moiety which is carried out by two different regio-specific malonyltransferases [PMID 11598135] [PMID 15165190]. Both acyltransferases belong to the BAHD group [PMID 16616872] that constitutes a large family of acyl CoA-utilizing enzymes of high catalytic versatility which often includes numerous homologs of unknown biochemical functions [PMID 10712525]. Although acetyltransferases show low similarities with each other they possess highly conserved sequences indicating the evolvement from a common ancestral gene [PMID 9681034]. The reaction mechanism of the first enzyme, i.e. malonyl-CoA: anthocyanin 5-O-glucoside-6'''-O-malonyltransferase (Ss5MaT1) producing monodemalonylsalvianin has been studied in detail revealing a ternary complex mechanism where both substrates and the enzyme must form a complex before catalysis can take place [PMID 12578391]. The second malonylation forming salvianin is catalyzed by malonyl CoA: anthocyanin 5-O-glucoside-4'''-O-malonyltransferase (Ss5MaT2), an enzyme that despite its close substrate similarity evolved from a different branch of the BAHD family [PMID 15165190]. This enzyme is more related to acetyl-CoA:benzylalcohol acetyltransferase (BEAT) and thus differs from Ss5MaT1 associated with the anthocyanin acyltransferase (AAT) family.
